Tetrahydrofolate biosynthesis in Ustilago trichophora

Class: Cofactor biosynthesis. Proteins placed by automatic annotation (unreviewed entries).

Sub-pathway: 4-aminobenzoate from chorismate
Step 1 of 2: aminodeoxychorismate synthase (EC 2.6.1.85). Genes: UTRI_04604_B (A0A5C3ED84), UTRI_04604 (A0A5C3EGJ2)
  chorismate + L-glutamine = 4-amino-4-deoxychorismate + L-glutamate [RHEA:11672]

Sub-pathway: 7,8-dihydrofolate from 2-amino-4-hydroxy-6-hydroxymethyl-7,8-dihydropteridine diphosphate and 4-aminobenzoate
Step 1 of 2: dihydropteroate synthase (EC 2.5.1.15); 2-amino-4-hydroxy-6-hydroxymethyldihydropteridine diphosphokinase (EC 2.7.6.3). Genes: UTRI_02517 (A0A5C3E9I5)
  (7,8-dihydropterin-6-yl)methyl diphosphate + 4-aminobenzoate = 7,8-dihydropteroate + diphosphate [RHEA:19949]
  6-hydroxymethyl-7,8-dihydropterin + ATP = (7,8-dihydropterin-6-yl)methyl diphosphate + AMP + H(+) [RHEA:11412]

Not placed at a step:
Other members. Genes: UTRI_03955_B (A0A5C3E7F2), UTRI_03955 (A0A5C3EA25)
